Lipopolysaccharide biosynthesis in Luteibacter anthropi

Class: Bacterial outer membrane biogenesis. Proteins placed by automatic annotation (unreviewed entries).

Member: 3-deoxy-8-phosphooctulonate synthase (EC 2.5.1.55). Genes: kdsA (HBF25_15755, A0A7X5UCL1)
  D-arabinose 5-phosphate + phosphoenolpyruvate + H2O = 3-deoxy-alpha-D-manno-2-octulosonate-8-phosphate + phosphate [RHEA:14053]
Member: Kdo2-lipid IVA acyltransferase (EC 2.3.1.241). Genes: lpxL (HBF25_19900, A0A7X5UDT1)
  an alpha-Kdo-(2->4)-alpha-Kdo-(2->6)-lipid IVA + a fatty acyl-[ACP] = an alpha-Kdo-(2->4)-alpha-Kdo-(2->6)-(acyl)-lipid IVA + holo-[ACP] [RHEA:69396]
